Glycogen biosynthesis in Aedoeadaptatus ivorii

Class: Glycan biosynthesis. Proteins placed by automatic annotation (unreviewed entries).

Member: glucose-1-phosphate adenylyltransferase (EC 2.7.7.27). Genes: glgC_1 (NCTC13079_00166, A0A448V012)
  alpha-D-glucose 1-phosphate + ATP + H(+) = ADP-alpha-D-glucose + diphosphate [RHEA:12120]
Member: starch synthase (EC 2.4.1.21). Genes: glgA (NCTC13079_00168, A0A448UZY1)
  [(1->4)-alpha-D-glucosyl](n) + ADP-alpha-D-glucose = [(1->4)-alpha-D-glucosyl](n+1) + ADP + H(+) [RHEA:18189]
Other members. Genes: glgB (NCTC13079_00165, A0A448UZZ7)
